Tricarboxylic acid cycle in Aquipseudomonas campi

Class: Carbohydrate metabolism. Proteins placed by automatic annotation (unreviewed entries).

Sub-pathway: succinate from succinyl-CoA (ligase route)
Step 1 of 1: succinate--CoA ligase (ADP-forming) (EC 6.2.1.5); succinate--CoA ligase (GDP-forming) (EC 6.2.1.4). Genes: sucD (HNE05_07275, A0A6M8FT08), sucC (HNE05_07270, A0A6M8G1T6)
  succinate + ATP + CoA = succinyl-CoA + ADP + phosphate [RHEA:17661]
  GTP + succinate + CoA = succinyl-CoA + GDP + phosphate [RHEA:22120]

Sub-pathway: fumarate from succinate (eukaryal route)
Step 1 of 1: succinate dehydrogenase (EC 1.3.5.1). Genes: HNE05_07245 (A0A6M8FG95)
  a quinone + succinate = fumarate + a quinol [RHEA:40523]

Sub-pathway: (S)-malate from fumarate
Step 1 of 1: fumarate hydratase (EC 4.2.1.2). Genes: fumC (HNE05_04595, A0A6M8FRE1)
  (S)-malate = fumarate + H2O [RHEA:12460]

Sub-pathway: oxaloacetate from (S)-malate (quinone route)
Step 1 of 1: malate dehydrogenase (quinone) (EC 1.1.5.4). Genes: mqo (HNE05_12985, A0A6M8FWE9)
  (S)-malate + a quinone = a quinol + oxaloacetate [RHEA:46012]

Sub-pathway: isocitrate from oxaloacetate
Step 1 of 2: citrate synthase (unknown stereospecificity) (EC 2.3.3.16); citrate (Si)-synthase (EC 2.3.3.1). Genes: gltA (HNE05_07230, A0A6M8FQZ0)
  oxaloacetate + acetyl-CoA + H2O = citrate + CoA + H(+) [RHEA:16845]
Step 1 of 2: citrate synthase (unknown stereospecificity) (EC 2.3.3.16); citrate (Si)-synthase (EC 2.3.3.1); 2-methylcitrate synthase (EC 2.3.3.5). Genes: prpC (HNE05_07535, A0A6M8FT68)
  oxaloacetate + acetyl-CoA + H2O = citrate + CoA + H(+) [RHEA:16845]
  propanoyl-CoA + oxaloacetate + H2O = (2S,3S)-2-methylcitrate + CoA + H(+) [RHEA:23780]
Step 2 of 2: aconitate hydratase (EC 4.2.1.3); 2-methylisocitrate dehydratase (EC 4.2.1.99). Genes: acnB (HNE05_09115, A0A6M8F884), acnB (HNE05_05745, A0A6M8FFF3), acnA (HNE05_07135, A0A6M8FG78)
  citrate = D-threo-isocitrate [RHEA:10336]
  (2S,3R)-3-hydroxybutane-1,2,3-tricarboxylate = 2-methyl-cis-aconitate + H2O [RHEA:17941]

Not placed at a step:
Other members. Genes: sdhD (HNE05_07240, A0A6M8FGV2)
